A KEGG organism pathway
Organism: Stakelama saccharophila (Prokaryotes > Bacteria > Alphaproteobacteria > Stakelama)
Genes are placed on KEGG's reference pathway by orthology. The organism may not use every step.
Only part of this genome's gene assignments is listed here.

Reaction sequence 1 (genes listed for only part of it)
1) 3-Phospho-D-glycerate => 3-Phosphonooxypyruvate. 3-Phospho-D-glycerate + NAD+ <=> 3-Phosphonooxypyruvate + NADH + H+ (R01513, EC 1.1.1.95). Catalysed by D-3-phosphoglycerate dehydrogenase / 2-oxoglutarate reductase: serA (RPR59_01420).
2) 3-Phosphonooxypyruvate => O-Phospho-L-serine. Reaction R04173.
3) O-Phospho-L-serine => L-Serine. O-Phospho-L-serine + H2O <=> L-Serine + Orthophosphate (R00582, EC 3.1.3.3). Catalysed by phosphoserine phosphatase: serB (RPR59_09175).

Further reactions
- Glycine => L-Serine. 5,10-Methylenetetrahydrofolate + Glycine + H2O <=> Tetrahydrofolate + L-Serine (R00945, EC 2.1.2.1). Catalysed by glycine hydroxymethyltransferase: glyA (RPR59_05575).
- 2-Phospho-D-glycerate <=> Phosphoenolpyruvate. 2-Phospho-D-glycerate <=> Phosphoenolpyruvate + H2O (R00658, EC 4.2.1.11). Catalysed by enolase 1/2/3: eno (RPR59_07315).
- Phosphoenolpyruvate => Oxaloacetate. Orthophosphate + Oxaloacetate <=> H2O + Phosphoenolpyruvate + CO2 (R00345, EC 4.1.1.31). Catalysed by phosphoenolpyruvate carboxylase: ppc (RPR59_02685).
- Oxaloacetate => (S)-Malate. (S)-Malate + NAD+ <=> Oxaloacetate + NADH + H+ (R00342, EC 1.1.1.37). Catalysed by malate dehydrogenase: mdh (RPR59_04010).
- Acetate <=> Acetyl-CoA. ATP + Acetate + CoA <=> AMP + Diphosphate + Acetyl-CoA (R00235, EC 6.2.1.1). Catalysed by acetyl-CoA synthetase: acs (RPR59_04135).
- (2R)-3-Sulfolactate => 3-Sulfopyruvate. (2R)-3-Sulfolactate + NAD+ <=> 3-Sulfopyruvate + NADH + H+ (R07136, EC 1.1.1.37). Catalysed by malate dehydrogenase: mdh.
- D-Fructose 1,6-bisphosphate => D-Fructose 6-phosphate. D-Fructose 1,6-bisphosphate + H2O <=> D-Fructose 6-phosphate + Orthophosphate (R00762, EC 3.1.3.11). Catalysed by fructose-1,6-bisphosphatase II / sedoheptulose-1,7-bisphosphatase: glpX (RPR59_02910).
- L-Serine => 5,10-Methylenetetrahydromethanopterin. L-Serine + 5,6,7,8-Tetrahydromethanopterin <=> 5,10-Methylenetetrahydromethanopterin + Glycine + H2O (R09099, EC 2.1.2.1). Catalysed by glycine hydroxymethyltransferase: glyA.
- 2-Phospho-D-glycerate <=> 3-Phospho-D-glycerate (R01518, EC 5.4.2.11). Catalysed by 2,3-bisphosphoglycerate-dependent phosphoglycerate mutase: gpmA (RPR59_04905).
- S-Formylglutathione => Formate. S-Formylglutathione + H2O <=> Formate + Glutathione (R00527, EC 3.1.2.12). Catalysed by S-formylglutathione hydrolase: fghA (RPR59_10215).

This pathway is Methane metabolism - Stakelama saccharophila.
KEGG pathway ssaa00680
Class: Metabolism > Energy metabolism

Methane is metabolized principally by methanotrophs and methanogens in the global carbon cycle. Methanotrophs consume methane as the only source of carbon, while methanogens produce methane as a metabolic byproduct. Methylotrophs, which are microorganisms that can obtain energy for growth by oxidizing one-carbon compounds, such as methanol and methane, are situated between methanotrophs and methanogens. Methanogens can obtain energy for growth by converting a limited number of substrates to methane under anaerobic conditions. Three types of methanogenic pathways are known: CO2 to methane, methanol to methane, and acetate to methane. Methanogens use 2-mercaptoethanesulfonate (CoM; coenzyme M) as the terminal methyl carrier in methanogenesis and have four enzymes for CoM biosynthesis. Coenzyme B-Coenzyme M heterodisulfide reductase (Hdr), requiring for the final reaction steps of methanogenic pathway, is divided into two types: cytoplasmic HdrABC in most methanogens and membrane-bound HdrED in Methanosarcina species. In methanotrophs and methyltrophs methane is oxidized to form formaldehyde, which is at the diverging point for further oxidation to CO2 for energy source and assimilation for biosynthesis. There are three pathways that convert formaldehyde to C2 or C3 compounds: serine pathway, ribulose monophosphate pathway, and xylulose monophosphate pathway. The first two pathways are found in prokaryotes and the third is found in yeast. As a special case of methylotrophs, various amines can be used as carbon sources in trimethylamine metabolism.
